# RNA processing > messenger ribonucleoparticle (mRNP) export > TREX/THO mRNP trafficking complex > helicase (UAP56)

Organism: Setaria italica
Source: MapMan bin assignment (PLAZA 5.0)

Genes assigned to this bin (2):
- Seita.3G120700
- Seita.5G197200

Identifier: 16.10.1.3
Parent bin: RNA processing > messenger ribonucleoparticle (mRNP) export > TREX/THO mRNP trafficking complex
